Organism: Physcomitrella patens
Source: MossCyc enzyme list, placed on PMN pathways by enzyme name (computationally predicted pathway/genome database)

Reaction steps:
1. dioxygen + myo-inositol => aldehydo-D-glucuronate + H+ + H2O (EC 1.13.99.1)
   enzyme: myo-inositol oxygenase, encoded by Pp3c20_12850
2. D-glucopyranuronate + ATP => α-D-glucuronate 1-phosphate + ADP + H+ (EC 2.7.1.43)
   enzyme: glucuronokinase, encoded by Pp3c22_9380
3. H+ + α-D-glucuronate 1-phosphate + UTP <=> UDP-α-D-glucuronate + diphosphate (EC 2.7.7.44)
   no enzyme is linked to this step in the database

Genes (2): Pp3c20_12850, Pp3c22_9380

The pathway described above is: UDP-α-D-glucuronate biosynthesis (from myo-inositol)

Identifier: PWY-4841
Synonyms: UDP-D-GlcA biosynthesis; UDP-D-glucuronic acid biosynthesis; inositol oxidation pathway
Pathway class: Cyclitol Degradation; UDP-sugar Biosynthesis
Linked pathways: UDP-α-D-glucuronate -> UDP-α-D-galacturonate biosynthesis I (from UDP-D-glucuronate) -> UDP-α-D-xylose biosynthesis
Evidence in the reference record: experimental
References: PMID 14976233, 15660207, 11554483, 5570433

Summary (from the reference record of this pathway):
General Background In plants, a large amount of the cell-wall biomass is derived from the precursor UDP-glucuronate (UDP-GlcA) through the complex interconversion of nucleotide sugars (for review see [PMID 15134748]). UDP-GlcA is converted to a number of other sugars including UDP-galacturonate, UDP-xylose and UDP-arabinose. UDP-GlcA is synthesized in plants via two independent routes. The more predominant route involves the direct oxidation of UDP-glucose by UDP-glucose dehydrogenase (see UDP-α-D-glucose + H2O + 2 NAD+ => UDP-α-D-glucuronate + 2 NADH + 3 H+). A second pathway (this pathway) however has been described in plants and relies on the oxygenation of myo-inositol. Free myo-inositol is synthesized from glucose-6-phosphate, phytate or acquired from exogenous sources. Key Notes on the Enzymes: Within the inositol oxygenase pathway, myo-inositol is converted into free GlcA by myo-inositol oxygenase (MIOX, EC 1.13.99.1). This enzyme is a key committing step in the pathway as it catalyzes the thermodynamically irreversible oxygenative cleavage of myo-inositol to GlcA. The second step of the pathway involves the conversion of GlcA into GlcA 1-phosphate. This reaction is catalyzed by a glucuronokinase in the presence of ATP and Mg2+. This catalytic activity has been reported in several plants (for example, Zea mays, Nicotiana tabacum, and Glycine max ). It was first characterized in more detail only in Phaseolus aureus and Lilium longifolium [PMID 192151, 13661996], but work on the latter enzyme eventually allowed for the identification of a full-length functional glucuronokinase in Arabidopsis thaliana [PMID 19951951]. The last step of the pathway is catalyzed by enzymes with UDP-glucuronate pyrophosphate activity. One enzyme partially purified from barley seedlings was shown to catalyze the conversion of GlcA 1-phosphate into UDP-GlcA [PMID 5570433]. The study of this enzyme suggested that the production of UDP-GlcA from myo-inositol might be the predominant route in young barley seedlings. A second enzyme isolated from pea sprouts was also shown to catalyze this reaction. Interestingly, this enzyme was able to convert a wide range of monosaccharides 1-phosphate to their activated UDP-sugar form. This enzyme was postulated to be involved in the formation of UDP-sugars at the end of salvage pathways in higher plants [PMID 15326166].
